polyamine metabolic pathway
Canis lupus familiaris, Rat Genome Database Pathway Ontology annotations

Polyamines play important roles in cell growth, proliferation and survival. They can be derived from diet as well as via cellular- and intestinal flora-mediated biosynthesis.

Identifier: PW:0000214
Parent terms: is a biogenic amines and polyamines metabolic pathway; part of S-adenosylmethionine homeostasis pathway
Child terms with annotated genes: spermine metabolic pathway (7); putrescine metabolic pathway (2); spermidine metabolic pathway (7)
Evidence codes: ISO sequence orthology

Genes annotated directly (11):
- AMD1 (adenosylmethionine decarboxylase 1): ISO PMID:10430362; ISO PMID:13678416
- AZIN1 (antizyme inhibitor 1): ISO PMID:21849468
- OAZ1 (ornithine decarboxylase antizyme 1): ISO PMID:21849468
- OAZ2 (ornithine decarboxylase antizyme 2): ISO PMID:21849468
- OAZ3 (ornithine decarboxylase antizyme 3): ISO PMID:21849468
- ODC1 (ornithine decarboxylase 1): ISO PMID:10430362; ISO PMID:13678416
- PAOX (polyamine oxidase): ISO PMID:13678416; ISO PMID:15541750
- SAT1 (spermidine/spermine N1-acetyltransferase 1): ISO PMID:13678416
- SMOX (spermine oxidase): ISO PMID:13678416; ISO PMID:15541750
- SMS (spermine synthase): ISO PMID:13678416
- SRM (spermidine synthase): ISO PMID:13678416

Further genes annotated to more specific terms (2):
MAT2A, MAT2B
